7,8-dihydroneopterin triphosphate biosynthesis in Nitrosomonas halophila

Class: Cofactor biosynthesis. Proteins placed by automatic annotation (unreviewed entries).

Sub-pathway: 7,8-dihydroneopterin triphosphate from GTP
Step 1 of 1: GTP cyclohydrolase I (EC 3.5.4.16). Genes: folE2 (SAMN05421881_10257, A0A1H3I9Y9)
  GTP + H2O = 7,8-dihydroneopterin 3'-triphosphate + formate + H(+) [RHEA:17473]
